Organism: Lachnellula subtilissima. Proteins placed by automatic annotation (unreviewed entries).

Sub-pathway: lanosterol from farnesyl diphosphate
Step 1 of 3: squalene synthase (EC 2.5.1.21). Genes: erg-6 (LSUB1_G004851, A0A8H8RG42)
  2 (2E,6E)-farnesyl diphosphate + NADPH + H(+) = squalene + 2 diphosphate + NADP(+) [RHEA:32295]
  2 (2E,6E)-farnesyl diphosphate + NADH + H(+) = squalene + 2 diphosphate + NAD(+) [RHEA:32299]
Step 2 of 3: squalene monooxygenase (EC 1.14.14.17). Genes: erg1_1 (LSUB1_G008134, A0A8H8RDQ2), erg1_0 (LSUB1_G004419, A0A8H8U8D1)
  squalene + reduced [NADPH--hemoprotein reductase] + O2 = (S)-2,3-epoxysqualene + oxidized [NADPH--hemoprotein reductase] + H2O + H(+) [RHEA:25282]

Pathway: lanosterol biosynthesis (terpene metabolism) in Lachnellula subtilissima.
